# RNA polymerase - Flavobacterium okayamense
KEGG pathway fok03020
Organism: Flavobacterium okayamense (Prokaryotes > Bacteria > Bacteroidota > Flavobacterium)
The steps and any description are KEGG's general ones. This genome's genes are matched to them by orthology.
Only part of this genome's gene assignments is listed here.
Class: Genetic Information Processing > Transcription

## Genes
rpoA (KK2020170_01650): DNA-directed RNA polymerase subunit alpha [K03040; EC 2.7.7.6]
rpoB (KK2020170_13170): DNA-directed RNA polymerase subunit beta [K03043; EC 2.7.7.6]
rpoC (KK2020170_13180): DNA-directed RNA polymerase subunit beta' [K03046; EC 2.7.7.6]
